Polypeptide chain elongation in Rothia aeria

Class: Protein biosynthesis. Proteins placed by automatic annotation (unreviewed entries).

Other members. Genes: efp (RA11412_1884, A0A2Z5R0L7)
